Pathway: Monobactam biosynthesis - Acinetobacter junii
KEGG pathway ajn00261
Organism: Acinetobacter junii (Prokaryotes > Bacteria > other Gammaproteobacteria > Acinetobacter)
Projected from a reference pathway through KEGG orthologs, so not all of it need apply to this organism.
Class: Metabolism > Biosynthesis of other secondary metabolites

Monobactams are beta-lactam antibiotics containing a monocyclic beta-lactam nucleus, which is structurally different from penicillin and cephalosporin core structures with another fused ring. This diagram shows biosynthesis of nocardicin A, a naturally occurring monobactam, via the pentapeptide formed by condensation of L-4-hydroxyphenylglycine (L-pHPG), L-arginine and L-serine. Other naturally occurring monobactams are also shown but the biosynthetic pathway is not yet fully characterized. Sulfazecin and other 3-aminomonobactamic acid derivatives are derived from serine or threonine, and tabtoxinine-beta-lactam is a phytotoxin. Aztreonam, a synthetic monobactam originally isolated as SQ 26,180 from Chromobacterium violaceum, is the first clinically used monobactam.

Reactions:
  L-Aspartate => 4-Phospho-L-aspartate. ATP + L-Aspartate <=> ADP + 4-Phospho-L-aspartate (R00480, EC 2.7.2.4). Catalysed by aspartate kinase: BVL33_12210.
  Sulfate => Adenylyl sulfate. ATP + Sulfate <=> Diphosphate + Adenylyl sulfate (R00529, EC 2.7.7.4). Catalysed by sulfate adenylyltransferase subunit 1: BVL33_07245; sulfate adenylyltransferase subunit 2: BVL33_07240.
  Pyruvate + L-Aspartate 4-semialdehyde => (2S,4S)-4-Hydroxy-2,3,4,5-tetrahydrodipicolinate. L-Aspartate 4-semialdehyde + Pyruvate <=> (2S,4S)-4-Hydroxy-2,3,4,5-tetrahydrodipicolinate + H2O (R10147, EC 4.3.3.7). Catalysed by 4-hydroxy-tetrahydrodipicolinate synthase: BVL33_01735.
  (2S,4S)-4-Hydroxy-2,3,4,5-tetrahydrodipicolinate => 2,3,4,5-Tetrahydrodipicolinate. 2,3,4,5-Tetrahydrodipicolinate + NAD+ + H2O <=> (2S,4S)-4-Hydroxy-2,3,4,5-tetrahydrodipicolinate + NADH + H+ (R04198, EC 1.17.1.8). Catalysed by 4-hydroxy-tetrahydrodipicolinate reductase: BVL33_01625.
  (2S,4S)-4-Hydroxy-2,3,4,5-tetrahydrodipicolinate => 2,3,4,5-Tetrahydrodipicolinate. 2,3,4,5-Tetrahydrodipicolinate + NADP+ + H2O <=> (2S,4S)-4-Hydroxy-2,3,4,5-tetrahydrodipicolinate + NADPH + H+ (R04199, EC 1.17.1.8). Catalysed by 4-hydroxy-tetrahydrodipicolinate reductase: BVL33_01625.

Other genes on the map:
  BVL33_15240: aspartate-semialdehyde dehydrogenase [K00133; EC 1.2.1.11]

Compounds on the reference map, across all species:
S-Adenosyl-L-methionine; Pyruvate; L-Aspartate; Sulfate; L-Arginine; L-Serine; L-Tyrosine; L-Threonine; Adenylyl sulfate; L-Aspartate 4-semialdehyde; Isonocardicin A; 3-(4-Hydroxyphenyl)pyruvate; Nocardicin E; Nocardicin A; 4-Phospho-L-aspartate; (S)-4-Hydroxymandelate; 4-Hydroxyphenylglyoxylate; 2,3,4,5-Tetrahydrodipicolinate; N-Acetyl-L-2-amino-6-oxopimelate; L-4-Hydroxyphenylglycine; SQ 26180; Nocardicin C; Isonocardicin C; Nocardicin G; (2S,4S)-4-Hydroxy-2,3,4,5-tetrahydrodipicolinate; C20911; C20912; C20913; C20914; C20915; C20916; Tabtoxin; Tabtoxinine-beta-lactam; Isotabtoxin; Tabtoxinine-delta-lactam; N1-Acetyl-tabtoxinine-beta-lactam; Sulfazecin; MM 42842; 3alpha-Hydroxy-3-aminoacylmonobactamic acid

Related pathways:
  Alanine, aspartate and glutamate metabolism; Glycine, serine and threonine metabolism; Lysine biosynthesis; Phenylalanine, tyrosine and tryptophan biosynthesis
